Tryptophan metabolism in Mus musculus
Subsystem of Mouse-GEM, a genome-scale metabolic model of Mus musculus, version 2.1.0. It holds 17 reactions and 23 genes.

1. Kynurenine-Oxoglutarate Transaminase (MAR02765), EC 2.6.1.7
   AKG + kynurenine -> 4-hydroxy-2-quinolinecarboxylic acid + glutamate + H2O  (mitochondria)
   Genes: Aadat or Kyat3
   Evidence: PMID 10756023

2. Kynurenine-Oxoglutarate Transaminase (MAR03048), EC 2.6.1.7
   3-hydroxy-L-kynurenine + AKG <-> glutamate + H2O + xanthurenate  (mitochondria)
   Genes: Aadat
   Evidence: PMID 10559215, 8908429

3. Alcohol Dehydrogenase (MAR02858), EC 1.1.1.1
   5-hydroxytryptophol + NADP+ <-> 5-hydroxyindoleacetaldehyde + H+ + NADPH  (mitochondria)
   Genes: Adhfe1
   Evidence: PMID 10336614

4. 5-Hydroxyindoleacetaldehyde:NAD+ Oxidoreductase, Mitochondrial (MAR00051), EC 1.2.1.88
   5-hydroxyindoleacetaldehyde + H2O + NAD+ -> 5-hydroxyindoleacetate + 2 H+ + NADH  (mitochondria)
   Genes: Aldh2 or Aldh1b1
   Evidence: PMID 11306106

5. tryptase (melatonin) (MAR03119), EC 3.4.21.59
   H2O + melatonin <-> 6-hydroxymelatonin + 2 H+  (cytosol)
   Evidence: PMID 12044950

6. glutathione transferase (melatonin) (MAR03120), EC 2.5.1.18
   4 H+ + 3 melatonin + 4 O2- -> 3 formyl-N-acetyl-5-methoxykynurenamine + 2 H2O  (cytosol)
   Evidence: PMID 12044950

7. Glutathione Transferase (MAR03124), EC 2.5.1.18
   3-hydroxykynurenine-O-beta-D-glucoside + GSH <-> glutathionyl-3-hydroxykynurenine glucoside + H2O  (mitochondria)
   Genes: Mgst1 or Gstz1 or Gstk1
   Evidence: PMID 10409626

8. (S)-3-hydroxybutanoyl-CoA hydro-lyase (MAR03164), EC 4.2.1.17
   crotonyl-CoA + H2O -> (S)-3-hydroxybutyryl-CoA  (mitochondria)
   Genes: Echs1
   Evidence: PMID 1735445, 8012501, 8188243, 13295248

9. (S)-3-Hydroxybutanoyl-CoA:NAD+ oxidoreductase (MAR03166), EC 1.1.1.35, 1.1.1.211
   (S)-3-hydroxybutyryl-CoA + NAD+ -> acetoacetyl-CoA + H+ + NADH  (mitochondria)
   Genes: Hsd17b10 and Hadha and Hadh
   Evidence: PMID 10231530, 10329704, 1651711, 1735445, 6773478, 7150615, 8188243, 8687463, 9553139

10. acetyl-CoA:acetyl-CoA C-acetyltransferase (MAR03885), EC 2.3.1.9
   acetoacetyl-CoA + CoA <-> 2 acetyl-CoA  (mitochondria)
   Genes: Acat1
   Evidence: PMID 10064897, 10806397, 1121274, 11330060, 15733928, 1679347, 16927236, 17236799, 1735445, 1979337, 3194209, 6131897, 6378901, 7911016, 8241273, 3709573

11. peptidyl-dipeptidase A (melatonin) (MAR03168), EC 3.4.15.1
   H2O + melatonin <-> H+ + melatonin radical  (cytosol)
   Evidence: PMID 12044950

12. melatonin radical to cyclic-3-hydroxymelatonin conversion (MAR03255)
   melatonin radical -> cyclic-3-hydroxymelatonin + H+  (cytosol)
   Evidence: PMID 12044950

13. 2-amino-3-carboxymuconate semialdehyde to quinolinate conversion (MAR04250)
   2-amino-3-carboxymuconate semialdehyde -> H+ + H2O + quinolinate  (cytosol)

14. dopa decarboxylase (3-hydroxy-L-kynurenine) (MAR08091), EC 4.1.1.28
   3-hydroxy-L-kynurenine + H+ -> 3-hydroxykynurenamine + CO2  (cytosol)
   Genes: Ddc

15. 3-Hydroxykynurenamine:oxygen oxidoreductase(deaminating)(flavin-containing) (MAR08092), EC 1.4.3.4
   3-hydroxykynurenamine + O2 -> 4,8-dihydroxyquinoline + H+ + H2O2 + NH3  (cytosol)
   Genes: Maob or Maoa

16. Indole-3-acetaldehyde:NAD+ oxidoreductase (MAR08563), EC 1.2.1.4, 1.2.1.5
   H2O + indole-3-acetaldehyde + NAD+ -> 2 H+ + indoleacetate + NADH  (mitochondria)
   Genes: Aldh2 or Aldh1b1 or Aldh7a1

17. unspecific monooxygenase (melatonin) (MAR08566), EC 1.14.14.1
   H+ + melatonin + NADPH + O2 -> 6-hydroxymelatonin + H2O + NADP+  (cytosol)
   Genes: Cyp1b1 or Cyp1a1 or Cyp1a2 or Cyp2c29 or Cyp2c38 or Cyp2c39

Genes: Aldh2, Aldh1b1, Aadat, Kyat3, Adhfe1, Mgst1, Gstz1, Gstk1, Echs1, Hsd17b10, Hadha, Hadh, Acat1, Ddc, Maob, Maoa, Aldh7a1, Cyp1b1, Cyp1a1, Cyp1a2, Cyp2c29, Cyp2c38, Cyp2c39